L-threonine biosynthesis in Amycolatopsis albispora

Class: Amino-acid biosynthesis. Proteins placed by automatic annotation (unreviewed entries).

Sub-pathway: L-threonine from L-aspartate
Step 1 of 5: aspartate kinase (EC 2.7.2.4). Genes: A4R43_27335 (A0A344LCG9)
  L-aspartate + ATP = 4-phospho-L-aspartate + ADP [RHEA:23776]
Step 2 of 5: aspartate-semialdehyde dehydrogenase (EC 1.2.1.11). Genes: asd (A4R43_27330, A0A344LCG8)
  L-aspartate 4-semialdehyde + phosphate + NADP(+) = 4-phospho-L-aspartate + NADPH + H(+) [RHEA:24284]
Step 3 of 5: homoserine dehydrogenase (EC 1.1.1.3). Genes: A4R43_22455 (A0A344LA41)
  L-homoserine + NAD(+) = L-aspartate 4-semialdehyde + NADH + H(+) [RHEA:15757]
  L-homoserine + NADP(+) = L-aspartate 4-semialdehyde + NADPH + H(+) [RHEA:15761]
Step 4 of 5: homoserine kinase (EC 2.7.1.39). Genes: thrB (A4R43_22445, A0A344LA39)
  L-homoserine + ATP = O-phospho-L-homoserine + ADP + H(+) [RHEA:13985]
Step 5 of 5: threonine synthase (EC 4.2.3.1). Genes: A4R43_22450 (A0A344LA40)
  O-phospho-L-homoserine + H2O = L-threonine + phosphate [RHEA:10840]
